# NEURODEVELOPMENTAL DISORDER WITH POOR GROWTH AND SKELETAL ANOMALIES

Organism: Mus musculus
Source: Rat Genome Database disease ontology annotations
Evidence codes: ISO sequence orthology

This disease is an autosomal recessive disorder characterized by global developmental delay and impaired intellectual development apparent from infancy. Affected individuals have hypotonia, delayed walking, poor or absent speech, and variable skeletal anomalies.

Genes annotated directly (1):
- Pcdhgc4 (protocadherin gamma subfamily C, 4): ISO from OMIM

Identifier: DOID:9003634
Synonyms: NEDGS
Parent terms: is a Neurodevelopmental Disorders; is a Musculoskeletal Abnormalities; is a Growth Disorders
